Organism: Frondihabitans australicus. Proteins placed by automatic annotation (unreviewed entries).

Sub-pathway: D-glyceraldehyde 3-phosphate and acetaldehyde from 2-deoxy-alpha-D-ribose 1-phosphate
Step 2 of 2: deoxyribose-phosphate aldolase (EC 4.1.2.4). Genes: deoC (C8E83_2061, A0A495IG01)
  2-deoxy-D-ribose 5-phosphate = D-glyceraldehyde 3-phosphate + acetaldehyde [RHEA:12821]

Pathway: 2-deoxy-D-ribose 1-phosphate degradation (carbohydrate degradation) in Frondihabitans australicus.
